AGORA2 Klebsiella oxytoca CAV1374: Glycerophospholipid metabolism (part 2 of 2)
Organism: Klebsiella oxytoca CAV1374
190 reactions and 31 genes.
Reactions are grouped by the subsystem they have in other AGORA2 strains.

98. anteisoheptadecanoyl-glycerol-3-phosphate O-acyltransferase, EC 2.3.1.15
   fa12coa,Anteiso-C17:0 CoA Anteisoheptadecanoyl-CoA + Glycerol 3-phosphate => 1-anteisoheptadecanoyl-sn-glycerol 3-phosphate (14-methyl-hexadecanoyl, anteiso-C17) + CoA  (cytoplasm)
   Genes: Klebsiella_oxytoca_CAV1374__.RAST.CDS.8 or (Klebsiella_oxytoca_CAV1374__.RAST.CDS.4130 and Klebsiella_oxytoca_CAV1374__.RAST.CDS.1111)
   MetaNetX MNXR28663

99. anteisoheptadecanoyl-1-acylglycerol-3-phosphate O-acyltransferase, EC 2.3.1.51
   1-anteisoheptadecanoyl-sn-glycerol 3-phosphate (14-methyl-hexadecanoyl, anteiso-C17) + fa12coa,Anteiso-C17:0 CoA Anteisoheptadecanoyl-CoA => CoA + 1,2-dianteisoheptadecanoyl-sn-glycerol 3-phosphate (14-methyl-hexadecanoyl, anteiso-C17)  (cytoplasm)
   Genes: Klebsiella_oxytoca_CAV1374__.RAST.CDS.1143
   MetaNetX MNXR28671

100. anteisoheptadecanoyl-phosphatidate cytidylyltransferase, EC 2.7.7.41
   CTP + H+ + 1,2-dianteisoheptadecanoyl-sn-glycerol 3-phosphate (14-methyl-hexadecanoyl, anteiso-C17) => CDP-1,2-dianteisoheptadecanoylglycerol (14-methyl-hexadecanoyl, anteiso-C17) + Diphosphate  (cytoplasm)
   Genes: Klebsiella_oxytoca_CAV1374__.RAST.CDS.5418
   MetaNetX MNXR80502

101. anteisoheptadecanoyl-CDPdiacylglycerolsn-glycerol-3-phosphate 3-phosphatidyltransferase, EC 2.7.8.5
   CDP-1,2-dianteisoheptadecanoylglycerol (14-methyl-hexadecanoyl, anteiso-C17) + Glycerol 3-phosphate => CMP + H+ + Phosphatidylglycerophosphate (14-methyl-hexadecanoyl, anteiso-C17)  (cytoplasm)
   Genes: Klebsiella_oxytoca_CAV1374__.RAST.CDS.2528
   MetaNetX MNXR28717

102. anteisoheptadecanoyl-Phosphatidylglycerophosphate phosphohydrolase, EC 3.1.3.27
   H2O + Phosphatidylglycerophosphate (14-methyl-hexadecanoyl, anteiso-C17) => Phosphatidylglycerol (14-methyl-hexadecanoyl, anteiso-C17) + phosphate  (cytoplasm)
   Genes: Klebsiella_oxytoca_CAV1374__.RAST.CDS.5150 or Klebsiella_oxytoca_CAV1374__.RAST.CDS.3901
   MetaNetX MNXR28723

103. anteisoheptadecanoyl-CDPdiacylglycerol-serine O-phosphatidyltransferase, EC 2.7.8.8
   CDP-1,2-dianteisoheptadecanoylglycerol (14-methyl-hexadecanoyl, anteiso-C17) + L-serine => CMP + H+ + Phosphatidylserine (14-methyl-hexadecanoyl, anteiso-C17)  (cytoplasm)
   Genes: Klebsiella_oxytoca_CAV1374__.RAST.CDS.1874
   MetaNetX MNXR28684

104. anteisoheptadecanoyl-phosphatidylserine decarboxylase, EC 4.1.1.65
   H+ + Phosphatidylserine (14-methyl-hexadecanoyl, anteiso-C17) => CO2 + Phosphatidylethanolamine (14-methyl-hexadecanoyl, anteiso-C17)  (cytoplasm)
   Genes: Klebsiella_oxytoca_CAV1374__.RAST.CDS.6011
   MetaNetX MNXR28690

105. isotetradecanoyl-glycerol-3-phosphate O-acyltransferase, EC 2.3.1.15
   Glycerol 3-phosphate + H+ + fa1coa,Iso-C14:0 CoA Isotetradecanoyl-CoA => 1-isotetradecanoyl-sn-glycerol 3-phosphate (12-methyl-tridecanoyl, iso-C14) + CoA  (cytoplasm)
   Genes: Klebsiella_oxytoca_CAV1374__.RAST.CDS.8 or (Klebsiella_oxytoca_CAV1374__.RAST.CDS.1111 and Klebsiella_oxytoca_CAV1374__.RAST.CDS.4130)
   MetaNetX MNXR28664

106. isotetradecanoyl-1-acylglycerol-3-phosphate O-acyltransferase, EC 2.3.1.51
   1-isotetradecanoyl-sn-glycerol 3-phosphate (12-methyl-tridecanoyl, iso-C14) + fa1coa,Iso-C14:0 CoA Isotetradecanoyl-CoA => CoA + H+ + 1,2-diisotetradecanoyl-sn-glycerol 3-phosphate (12-methyl-tridecanoyl, iso-C14)  (cytoplasm)
   Genes: Klebsiella_oxytoca_CAV1374__.RAST.CDS.1143
   MetaNetX MNXR28673

107. isotetradecanoyl-phosphatidate cytidylyltransferase, EC 2.7.7.41
   CTP + H+ + 1,2-diisotetradecanoyl-sn-glycerol 3-phosphate (12-methyl-tridecanoyl, iso-C14) => CDP-1,2-diisotetradecanoylglycerol (12-methyl-tridecanoyl, iso-C14) + Diphosphate  (cytoplasm)
   Genes: Klebsiella_oxytoca_CAV1374__.RAST.CDS.5418
   MetaNetX MNXR80503

108. isotetradecanoyl-CDPdiacylglycerolsn-glycerol-3-phosphate 3-phosphatidyltransferase, EC 2.7.8.5
   CDP-1,2-diisotetradecanoylglycerol (12-methyl-tridecanoyl, iso-C14) + Glycerol 3-phosphate => CMP + H+ + Phosphatidylglycerophosphate (12-methyltridecanoyl, iso-C14)  (cytoplasm)
   Genes: Klebsiella_oxytoca_CAV1374__.RAST.CDS.2528
   MetaNetX MNXR28718

109. isotetradecanoyl-Phosphatidylglycerophosphate phosphohydrolase, EC 3.1.3.27
   H2O + Phosphatidylglycerophosphate (12-methyltridecanoyl, iso-C14) => Phosphatidylglycerol (12-methyltridecanoyl, iso-C14) + phosphate  (cytoplasm)
   Genes: Klebsiella_oxytoca_CAV1374__.RAST.CDS.5150 or Klebsiella_oxytoca_CAV1374__.RAST.CDS.3901
   MetaNetX MNXR28724

110. isotetradecanoyl-CDPdiacylglycerol-serine O-phosphatidyltransferase, EC 2.7.8.8
   CDP-1,2-diisotetradecanoylglycerol (12-methyl-tridecanoyl, iso-C14) + L-serine => CMP + H+ + Phosphatidylserine (12-methyl-tridecanoyl, iso-C14)  (cytoplasm)
   Genes: Klebsiella_oxytoca_CAV1374__.RAST.CDS.1874
   MetaNetX MNXR28685

111. isotetradecanoyl-phosphatidylserine decarboxylase, EC 4.1.1.65
   H+ + Phosphatidylserine (12-methyl-tridecanoyl, iso-C14) => CO2 + Phosphatidylethanolamine (12-methyl-tridecanoyl, iso-C14)  (cytoplasm)
   Genes: Klebsiella_oxytoca_CAV1374__.RAST.CDS.6011
   MetaNetX MNXR28691

112. isopentadecanoyl-glycerol-3-phosphate O-acyltransferase, EC 2.3.1.15
   Glycerol 3-phosphate + H+ + fa3coa,Iso-C15:0 CoA Isopentadecanoyl-CoA => 1-isopentadecanoyl-sn-glycerol 3-phosphate (13-methyl-tetradecanoyl, iso-C15) + CoA  (cytoplasm)
   Genes: Klebsiella_oxytoca_CAV1374__.RAST.CDS.8 or (Klebsiella_oxytoca_CAV1374__.RAST.CDS.4130 and Klebsiella_oxytoca_CAV1374__.RAST.CDS.1111)
   MetaNetX MNXR28665

113. isopentadecanoyl-1-acylglycerol-3-phosphate O-acyltransferase, EC 2.3.1.51
   1-isopentadecanoyl-sn-glycerol 3-phosphate (13-methyl-tetradecanoyl, iso-C15) + fa3coa,Iso-C15:0 CoA Isopentadecanoyl-CoA => CoA + H+ + 1,2-diisopentadecanoyl-sn-glycerol 3-phosphate (13-methyl-tetradecanoyl, iso-C15)  (cytoplasm)
   Genes: Klebsiella_oxytoca_CAV1374__.RAST.CDS.1143
   MetaNetX MNXR28674

114. isopentadecanoyl-phosphatidate cytidylyltransferase, EC 2.7.7.41
   CTP + H+ + 1,2-diisopentadecanoyl-sn-glycerol 3-phosphate (13-methyl-tetradecanoyl, iso-C15) => CDP-1,2-diisopentadecanoylglycerol (13-methyl-tetradecanoyl, iso-C15) + Diphosphate  (cytoplasm)
   Genes: Klebsiella_oxytoca_CAV1374__.RAST.CDS.5418
   MetaNetX MNXR80504

115. isopentadecanoyl-CDPdiacylglycerolsn-glycerol-3-phosphate 3-phosphatidyltransferase, EC 2.7.8.5
   CDP-1,2-diisopentadecanoylglycerol (13-methyl-tetradecanoyl, iso-C15) + Glycerol 3-phosphate => CMP + H+ + Phosphatidylglycerophosphate (13-methyltetradecanoyl, iso-C15)  (cytoplasm)
   Genes: Klebsiella_oxytoca_CAV1374__.RAST.CDS.2528
   MetaNetX MNXR28719

116. isopentadecanoyl-Phosphatidylglycerophosphate phosphohydrolase, EC 3.1.3.27
   H2O + Phosphatidylglycerophosphate (13-methyltetradecanoyl, iso-C15) => Phosphatidylglycerol (13-methyltetradecanoyl, iso-C15) + phosphate  (cytoplasm)
   Genes: Klebsiella_oxytoca_CAV1374__.RAST.CDS.5150 or Klebsiella_oxytoca_CAV1374__.RAST.CDS.3901
   MetaNetX MNXR28725

117. isopentadecanoyl-CDPdiacylglycerol-serine O-phosphatidyltransferase, EC 2.7.8.8
   CDP-1,2-diisopentadecanoylglycerol (13-methyl-tetradecanoyl, iso-C15) + L-serine => CMP + H+ + Phosphatidylserine (13-methyl-tetradecanoyl, iso-C15)  (cytoplasm)
   Genes: Klebsiella_oxytoca_CAV1374__.RAST.CDS.1874
   MetaNetX MNXR28686

118. isopentadecanoyl-phosphatidylserine decarboxylase, EC 4.1.1.65
   H+ + Phosphatidylserine (13-methyl-tetradecanoyl, iso-C15) => CO2 + Phosphatidylethanolamine (13-methyl-tetradecanoyl, iso-C15)  (cytoplasm)
   Genes: Klebsiella_oxytoca_CAV1374__.RAST.CDS.6011
   MetaNetX MNXR28692

119. isohexadecanoyl-glycerol-3-phosphate O-acyltransferase, EC 2.3.1.15
   Glycerol 3-phosphate + H+ + fa6coa,Iso-C16:0 CoA Isohexadecanoyl-CoA => 1-isohexadecanoyl-sn-glycerol 3-phosphate (14-methyl-pentadecanoyl, iso-C16) + CoA  (cytoplasm)
   Genes: Klebsiella_oxytoca_CAV1374__.RAST.CDS.8 or (Klebsiella_oxytoca_CAV1374__.RAST.CDS.4130 and Klebsiella_oxytoca_CAV1374__.RAST.CDS.1111)
   MetaNetX MNXR28667

120. isohexadecanoyl-1-acylglycerol-3-phosphate O-acyltransferase, EC 2.3.1.51
   1-isohexadecanoyl-sn-glycerol 3-phosphate (14-methyl-pentadecanoyl, iso-C16) + fa6coa,Iso-C16:0 CoA Isohexadecanoyl-CoA => CoA + H+ + 1,2-diisohexadecanoyl-sn-glycerol 3-phosphate (14-methyl-pentadecanoyl, iso-C16)  (cytoplasm)
   Genes: Klebsiella_oxytoca_CAV1374__.RAST.CDS.1143
   MetaNetX MNXR28676

121. isohexadecanoyl-phosphatidate cytidylyltransferase, EC 2.7.7.41
   CTP + H+ + 1,2-diisohexadecanoyl-sn-glycerol 3-phosphate (14-methyl-pentadecanoyl, iso-C16) => CDP-1,2-diisohexadecanoylglycerol (14-methyl-pentadecanoyl, iso-C16) + Diphosphate  (cytoplasm)
   Genes: Klebsiella_oxytoca_CAV1374__.RAST.CDS.5418
   MetaNetX MNXR80506

122. isohexadecanoyl-CDPdiacylglycerolsn-glycerol-3-phosphate 3-phosphatidyltransferase, EC 2.7.8.5
   CDP-1,2-diisohexadecanoylglycerol (14-methyl-pentadecanoyl, iso-C16) + Glycerol 3-phosphate => CMP + H+ + Phosphatidylglycerophosphate (14-methylpentadecanoyl, iso-C16)  (cytoplasm)
   Genes: Klebsiella_oxytoca_CAV1374__.RAST.CDS.2528
   MetaNetX MNXR28721

123. isohexadecanoyl-Phosphatidylglycerophosphate phosphohydrolase, EC 3.1.3.27
   H2O + Phosphatidylglycerophosphate (14-methylpentadecanoyl, iso-C16) => Phosphatidylglycerol (14-methylpentadecanoyl, iso-C16) + phosphate  (cytoplasm)
   Genes: Klebsiella_oxytoca_CAV1374__.RAST.CDS.5150 or Klebsiella_oxytoca_CAV1374__.RAST.CDS.3901
   MetaNetX MNXR28727

124. isohexadecanoyl-CDPdiacylglycerol-serine O-phosphatidyltransferase, EC 2.7.8.8
   CDP-1,2-diisohexadecanoylglycerol (14-methyl-pentadecanoyl, iso-C16) + L-serine => CMP + H+ + Phosphatidylserine (14-methyl-pentadecanoyl, iso-C16)  (cytoplasm)
   Genes: Klebsiella_oxytoca_CAV1374__.RAST.CDS.1874
   MetaNetX MNXR28688

125. isohexadecanoyl-phosphatidylserine decarboxylase, EC 4.1.1.65
   H+ + Phosphatidylserine (14-methyl-pentadecanoyl, iso-C16) => CO2 + Phosphatidylethanolamine (14-methyl-pentadecanoyl, iso-C16)  (cytoplasm)
   Genes: Klebsiella_oxytoca_CAV1374__.RAST.CDS.6011
   MetaNetX MNXR28694

126. isoheptadecanoyl-glycerol-3-phosphate O-acyltransferase, EC 2.3.1.15
   Glycerol 3-phosphate + fa11coa, Iso-C17:0 CoA Isoheptadecanoyl-CoA => 1-isoheptadecanoyl-sn-glycerol 3-phosphate (15-methyl-hexadecanoyl, iso-C17) + CoA  (cytoplasm)
   Genes: Klebsiella_oxytoca_CAV1374__.RAST.CDS.8 or (Klebsiella_oxytoca_CAV1374__.RAST.CDS.1111 and Klebsiella_oxytoca_CAV1374__.RAST.CDS.4130)
   MetaNetX MNXR28662

127. isoheptadecanoyl-1-acylglycerol-3-phosphate O-acyltransferase, EC 2.3.1.51
   1-isoheptadecanoyl-sn-glycerol 3-phosphate (15-methyl-hexadecanoyl, iso-C17) + fa11coa, Iso-C17:0 CoA Isoheptadecanoyl-CoA => CoA + 1,2-diisoheptadecanoyl-sn-glycerol 3-phosphate (15-methyl-hexadecanoyl, iso-C17)  (cytoplasm)
   Genes: Klebsiella_oxytoca_CAV1374__.RAST.CDS.1143
   MetaNetX MNXR28672

128. isoheptadecanoyl-phosphatidate cytidylyltransferase, EC 2.7.7.41
   CTP + H+ + 1,2-diisoheptadecanoyl-sn-glycerol 3-phosphate (15-methyl-hexadecanoyl, iso-C17) => CDP-1,2-diisoheptadecanoylglycerol (15-methyl-hexadecanoyl, iso-C17) + Diphosphate  (cytoplasm)
   Genes: Klebsiella_oxytoca_CAV1374__.RAST.CDS.5418
   MetaNetX MNXR80501

129. isoheptadecanoyl-CDPdiacylglycerolsn-glycerol-3-phosphate 3-phosphatidyltransferase, EC 2.7.8.5
   CDP-1,2-diisoheptadecanoylglycerol (15-methyl-hexadecanoyl, iso-C17) + Glycerol 3-phosphate => CMP + H+ + Phosphatidylglycerophosphate (15-methyl-hexadecanoyl, iso-C17)  (cytoplasm)
   Genes: Klebsiella_oxytoca_CAV1374__.RAST.CDS.2528
   MetaNetX MNXR28716

130. isoheptadecanoyl-Phosphatidylglycerophosphate phosphohydrolase, EC 3.1.3.27
   H2O + Phosphatidylglycerophosphate (15-methyl-hexadecanoyl, iso-C17) => Phosphatidylglycerol (15-methyl-hexadecanoyl, iso-C17) + phosphate  (cytoplasm)
   Genes: Klebsiella_oxytoca_CAV1374__.RAST.CDS.5150 or Klebsiella_oxytoca_CAV1374__.RAST.CDS.3901
   MetaNetX MNXR28722

131. isoheptadecanoyl-CDPdiacylglycerol-serine O-phosphatidyltransferase, EC 2.7.8.8
   CDP-1,2-diisoheptadecanoylglycerol (15-methyl-hexadecanoyl, iso-C17) + L-serine => CMP + H+ + Phosphatidylserine (15-methyl-hexadecanoyl, iso-C17)  (cytoplasm)
   Genes: Klebsiella_oxytoca_CAV1374__.RAST.CDS.1874
   MetaNetX MNXR28683

132. isoheptadecanoyl-phosphatidylserine decarboxylase, EC 4.1.1.65
   H+ + Phosphatidylserine (15-methyl-hexadecanoyl, iso-C17) => CO2 + Phosphatidylethanolamine (15-methyl-hexadecanoyl, iso-C17)  (cytoplasm)
   Genes: Klebsiella_oxytoca_CAV1374__.RAST.CDS.6011
   MetaNetX MNXR28689

133. glycerol-3-phosphate dehydrogenase (NADP), EC 1.1.1.94
   Glycerol 3-phosphate + NADP+ => Dihydroxyacetone phosphate + H+ + NADPH  (cytoplasm)
   Genes: Klebsiella_oxytoca_CAV1374__.RAST.CDS.564
   Rhea 11099; KEGG R00844; MetaNetX MNXR99877

134. glycerol-3-phosphate dehydrogenase (ubiquinone-8), EC 1.1.99.5
   Glycerol 3-phosphate + Ubiquinone-8 => Dihydroxyacetone phosphate + Ubiquinol-8  (cytoplasm)
   Genes: Klebsiella_oxytoca_CAV1374__.RAST.CDS.776 or (Klebsiella_oxytoca_CAV1374__.RAST.CDS.2192 and Klebsiella_oxytoca_CAV1374__.RAST.CDS.2193)
   MetaNetX MNXR69074

135. glycerol-3-phosphate dehydrogenase (menaquinone-8), EC 1.1.99.5
   Glycerol 3-phosphate + Menaquinone 8 => Dihydroxyacetone phosphate + Menaquinol 8  (cytoplasm)
   Genes: Klebsiella_oxytoca_CAV1374__.RAST.CDS.776 or (Klebsiella_oxytoca_CAV1374__.RAST.CDS.2193 and Klebsiella_oxytoca_CAV1374__.RAST.CDS.2192)
   MetaNetX MNXR26706

136. glycerol-3-phosphate dehydrogenase (demethylmenaquinone-8), EC 1.1.99.5
   2-Demethylmenaquinone 8 + Glycerol 3-phosphate => 2-Demethylmenaquinol 8 + Dihydroxyacetone phosphate  (cytoplasm)
   Genes: Klebsiella_oxytoca_CAV1374__.RAST.CDS.776 or (Klebsiella_oxytoca_CAV1374__.RAST.CDS.2193 and Klebsiella_oxytoca_CAV1374__.RAST.CDS.2192)
   MetaNetX MNXR69075

137. glycerol 3 phosphate dehydrogenase FAD irreversible
   FAD + Glycerol 3-phosphate => Dihydroxyacetone phosphate + FADH2  (cytoplasm)
   Genes: Klebsiella_oxytoca_CAV1374__.RAST.CDS.2192 or Klebsiella_oxytoca_CAV1374__.RAST.CDS.776 or Klebsiella_oxytoca_CAV1374__.RAST.CDS.2193

138. Phosphatidylserine syntase (n-C14:0), EC 2.7.8.8
   CDP-1,2-ditetradecanoylglycerol + L-serine => CMP + H+ + phosphatidylserine (ditetradecanoyl, n-C14:0)  (cytoplasm)
   Genes: Klebsiella_oxytoca_CAV1374__.RAST.CDS.1874
   MetaNetX MNXR69813

139. Phosphatidylserine decarboxylase (n-C14:0), EC 4.1.1.65
   H+ + phosphatidylserine (ditetradecanoyl, n-C14:0) => CO2 + phosphatidylethanolamine (ditetradecanoyl, n-C14:0)  (cytoplasm)
   Genes: Klebsiella_oxytoca_CAV1374__.RAST.CDS.6011
   MetaNetX MNXR69802

140. diacylglycerol kinase (n-C12:0), EC 2.7.1.107
   1,2-Diacyl-sn-glycerol (didodecanoyl, n-C12:0) + ATP => ADP + H+ + 1,2-didodecanoyl-sn-glycerol 3-phosphate  (cytoplasm)
   Genes: Klebsiella_oxytoca_CAV1374__.RAST.CDS.7
   MetaNetX MNXR94179

141. diacylglycerol kinase (n-C14:0), EC 2.7.1.107
   1,2-Diacyl-sn-glycerol (ditetradecanoyl, n-C14:0) + ATP => ADP + H+ + 1,2-ditetradecanoyl-sn-glycerol 3-phosphate  (cytoplasm)
   Genes: Klebsiella_oxytoca_CAV1374__.RAST.CDS.7
   MetaNetX MNXR94180

142. diacylglycerol kinase (n-C14:1), EC 2.7.1.107
   1,2-Diacyl-sn-glycerol (ditetradec-7-enoyl, n-C14:1) + ATP => ADP + H+ + 1,2-ditetradec-7-enoyl-sn-glycerol 3-phosphate  (cytoplasm)
   Genes: Klebsiella_oxytoca_CAV1374__.RAST.CDS.7
   MetaNetX MNXR94181

143. diacylglycerol kinase (n-C16:0), EC 2.7.1.107
   1,2-Diacyl-sn-glycerol (dihexadecanoyl, n-C16:0) + ATP => ADP + H+ + 1,2-dihexadecanoyl-sn-glycerol 3-phosphate  (cytoplasm)
   Genes: Klebsiella_oxytoca_CAV1374__.RAST.CDS.7
   MetaNetX MNXR82117

144. diacylglycerol kinase (n-C16:1), EC 2.7.1.107
   1,2-Diacyl-sn-glycerol (dihexadec-9-enoyl, n-C16:1) + ATP => ADP + H+ + 1,2-dihexadec-9-enoyl-sn-glycerol 3-phosphate  (cytoplasm)
   Genes: Klebsiella_oxytoca_CAV1374__.RAST.CDS.7
   MetaNetX MNXR94182

145. diacylglycerol kinase (n-C18:0), EC 2.7.1.107
   1,2-Diacyl-sn-glycerol (dioctadecanoyl, n-C18:0) + ATP => ADP + H+ + 1,2-dioctadecanoyl-sn-glycerol 3-phosphate  (cytoplasm)
   Genes: Klebsiella_oxytoca_CAV1374__.RAST.CDS.7
   MetaNetX MNXR94183

146. diacylglycerol kinase (n-C18:1), EC 2.7.1.107
   1,2-Diacyl-sn-glycerol (dioctadec-11-enoyl, n-C18:1) + ATP => ADP + H+ + 1,2-dioctadec-11-enoyl-sn-glycerol 3-phosphate  (cytoplasm)
   Genes: Klebsiella_oxytoca_CAV1374__.RAST.CDS.7
   MetaNetX MNXR94184

147. Glycerophosphodiester Phosphodiesterase (Glycerophosphocholine), EC 3.1.4.2, 3.1.4.46
   sn-Glycero-3-phosphocholine + H2O => Choline + Glycerol 3-phosphate + H+  (cytoplasm)
   Genes: Klebsiella_oxytoca_CAV1374__.RAST.CDS.759 or Klebsiella_oxytoca_CAV1374__.RAST.CDS.5366 or Klebsiella_oxytoca_CAV1374__.RAST.CDS.2195
   Rhea 16064; KEGG R01030; MetaNetX MNXR100410

148. anteisoheptadecanoyl-Diacylglycerol kinase, EC 2.7.1.107
   1,2-Dianteisoheptadecanoyl-sn-glycerol + ATP => ADP + H+ + 1,2-dianteisoheptadecanoyl-sn-glycerol 3-phosphate (14-methyl-hexadecanoyl, anteiso-C17)  (cytoplasm)
   Genes: Klebsiella_oxytoca_CAV1374__.RAST.CDS.7
   MetaNetX MNXR28711

149. anteisopentadecanoyl-Diacylglycerol kinase, EC 2.7.1.107
   1,2-Dianteisopentadecanoyl-sn-glycerol + ATP => ADP + H+ + 1,2-dianteisopentadecanoyl-sn-glycerol 3-phosphate (12-methyl-tetradecanoyl, anteiso-C15)  (cytoplasm)
   Genes: Klebsiella_oxytoca_CAV1374__.RAST.CDS.7
   MetaNetX MNXR28714

150. isoheptadecanoyl-Diacylglycerol kinase, EC 2.7.1.107
   1,2-Diisoheptadecanoyl-sn-glycerol + ATP => ADP + H+ + 1,2-diisoheptadecanoyl-sn-glycerol 3-phosphate (15-methyl-hexadecanoyl, iso-C17)  (cytoplasm)
   Genes: Klebsiella_oxytoca_CAV1374__.RAST.CDS.7
   MetaNetX MNXR28710

151. isohexadecanoyl-Diacylglycerol kinase, EC 2.7.1.107
   1,2-Diisohexadecanoyl-sn-glycerol + ATP => ADP + H+ + 1,2-diisohexadecanoyl-sn-glycerol 3-phosphate (14-methyl-pentadecanoyl, iso-C16)  (cytoplasm)
   Genes: Klebsiella_oxytoca_CAV1374__.RAST.CDS.7
   MetaNetX MNXR28715

152. isopentadecanoyl-Diacylglycerol kinase, EC 2.7.1.107
   1,2-Diisopentadecanoyl-sn-glycerol + ATP => ADP + H+ + 1,2-diisopentadecanoyl-sn-glycerol 3-phosphate (13-methyl-tetradecanoyl, iso-C15)  (cytoplasm)
   Genes: Klebsiella_oxytoca_CAV1374__.RAST.CDS.7
   MetaNetX MNXR28713

153. isotetradecanoyl-Diacylglycerol kinase, EC 2.7.1.107
   1,2-Diisotetradecanoyl-sn-glycerol + ATP => ADP + H+ + 1,2-diisotetradecanoyl-sn-glycerol 3-phosphate (12-methyl-tridecanoyl, iso-C14)  (cytoplasm)
   Genes: Klebsiella_oxytoca_CAV1374__.RAST.CDS.7
   MetaNetX MNXR28712

154. Lysophospholipase L1 (2-acylglycerophosphoethanolamine, n-C12:0), EC 3.1.1.5
   1-Acyl-sn-glycero-3-phosphoethanolamine (n-C12:0) + H2O => laurate + sn-Glycero-3-phosphoethanolamine + H+  (cytoplasm)
   Genes: Klebsiella_oxytoca_CAV1374__.RAST.CDS.143
   MetaNetX MNXR94194

155. Glycerophosphodiester phosphodiesterase (Glycerophosphoethanolamine), EC 3.1.4.46
   sn-Glycero-3-phosphoethanolamine + H2O => Ethanolamine + Glycerol 3-phosphate + H+  (cytoplasm)
   Genes: Klebsiella_oxytoca_CAV1374__.RAST.CDS.5366 or Klebsiella_oxytoca_CAV1374__.RAST.CDS.759 or Klebsiella_oxytoca_CAV1374__.RAST.CDS.2195
   MetaNetX MNXR2803

156. Lysophospholipase L1 (2-acylglycerophosphoethanolamine, n-C14:0), EC 3.1.1.5
   1-Acyl-sn-glycero-3-phosphoethanolamine (n-C14:0) + H2O => sn-Glycero-3-phosphoethanolamine + H+ + tetradecanoate (n-C14:0)  (cytoplasm)
   Genes: Klebsiella_oxytoca_CAV1374__.RAST.CDS.143
   MetaNetX MNXR3277

157. Lysophospholipase L1 (2-acylglycerophosphoethanolamine, n-C14:1), EC 3.1.1.5
   1-Acyl-sn-glycero-3-phosphoethanolamine (n-C14:1) + H2O => sn-Glycero-3-phosphoethanolamine + H+ + tetradecenoate (n-C14:1)  (cytoplasm)
   Genes: Klebsiella_oxytoca_CAV1374__.RAST.CDS.143
   MetaNetX MNXR94195

158. Lysophospholipase L1 (2-acylglycerophosphoethanolamine, n-C16:0), EC 3.1.1.5
   1-Acyl-sn-glycero-3-phosphoethanolamine (n-C16:0) + H2O => sn-Glycero-3-phosphoethanolamine + H+ + Hexadecanoate (n-C16:0)  (cytoplasm)
   Genes: Klebsiella_oxytoca_CAV1374__.RAST.CDS.143
   MetaNetX MNXR3279

159. Lysophospholipase L1 (2-acylglycerophosphoethanolamine, n-C16:1), EC 3.1.1.5
   1-Acyl-sn-glycero-3-phosphoethanolamine (n-C16:1) + H2O => sn-Glycero-3-phosphoethanolamine + H+ + Hexadecenoate (n-C16:1)  (cytoplasm)
   Genes: Klebsiella_oxytoca_CAV1374__.RAST.CDS.143
   MetaNetX MNXR94196

160. Lysophospholipase L1 (2-acylglycerophosphoethanolamine, n-C18:0), EC 3.1.1.5
   1-Acyl-sn-glycero-3-phosphoethanolamine (n-C18:0) + H2O => sn-Glycero-3-phosphoethanolamine + H+ + octadecanoate (n-C18:0)  (cytoplasm)
   Genes: Klebsiella_oxytoca_CAV1374__.RAST.CDS.143
   MetaNetX MNXR80382

161. Lysophospholipase L1 (2-acylglycerophosphoethanolamine, n-C18:1), EC 3.1.1.5
   1-Acyl-sn-glycero-3-phosphoethanolamine (n-C18:1) + H2O => sn-Glycero-3-phosphoethanolamine + H+ + octadecenoate (n-C18:1)  (cytoplasm)
   Genes: Klebsiella_oxytoca_CAV1374__.RAST.CDS.143
   MetaNetX MNXR80383

162. Lysophospholipase L1 (2-acylglycerophosphoglycerol, n-C12:0), EC 3.1.1.5
   1-Acyl-sn-glycero-3-phosphoglycerol (n-C12:0) + H2O => laurate + Glycerophosphoglycerol + H+  (cytoplasm)
   Genes: Klebsiella_oxytoca_CAV1374__.RAST.CDS.143
   MetaNetX MNXR94197

163. Glycerophosphodiester phosphodiesterase (Glycerophosphoglycerol), EC 3.1.4.46
   Glycerophosphoglycerol + H2O => Glycerol 3-phosphate + Glycerol + H+  (cytoplasm)
   Genes: Klebsiella_oxytoca_CAV1374__.RAST.CDS.759 or Klebsiella_oxytoca_CAV1374__.RAST.CDS.5366 or Klebsiella_oxytoca_CAV1374__.RAST.CDS.2195
   MetaNetX MNXR69183

164. Lysophospholipase L1 (2-acylglycerophosphoglycerol, n-C14:0), EC 3.1.1.5
   1-Acyl-sn-glycero-3-phosphoglycerol (n-C14:0) + H2O => Glycerophosphoglycerol + H+ + tetradecanoate (n-C14:0)  (cytoplasm)
   Genes: Klebsiella_oxytoca_CAV1374__.RAST.CDS.143
   MetaNetX MNXR94198

165. Lysophospholipase L1 (2-acylglycerophosphoglycerol, n-C14:1), EC 3.1.1.5
   1-Acyl-sn-glycero-3-phosphoglycerol (n-C14:1) + H2O => Glycerophosphoglycerol + H+ + tetradecenoate (n-C14:1)  (cytoplasm)
   Genes: Klebsiella_oxytoca_CAV1374__.RAST.CDS.143
   MetaNetX MNXR94199

166. Lysophospholipase L1 (2-acylglycerophosphoglycerol, n-C16:0), EC 3.1.1.5
   1-Acyl-sn-glycero-3-phosphoglycerol (n-C16:0) + H2O => Glycerophosphoglycerol + H+ + Hexadecanoate (n-C16:0)  (cytoplasm)
   Genes: Klebsiella_oxytoca_CAV1374__.RAST.CDS.143
   MetaNetX MNXR94200

167. Lysophospholipase L1 (2-acylglycerophosphoglycerol, n-C16:1), EC 3.1.1.5
   1-Acyl-sn-glycero-3-phosphoglycerol (n-C16:1) + H2O => Glycerophosphoglycerol + H+ + Hexadecenoate (n-C16:1)  (cytoplasm)
   Genes: Klebsiella_oxytoca_CAV1374__.RAST.CDS.143
   MetaNetX MNXR94201

168. Lysophospholipase L1 (2-acylglycerophosphoglycerol, n-C18:0), EC 3.1.1.5
   1-Acyl-sn-glycero-3-phosphoglycerol (n-C18:0) + H2O => Glycerophosphoglycerol + H+ + octadecanoate (n-C18:0)  (cytoplasm)
   Genes: Klebsiella_oxytoca_CAV1374__.RAST.CDS.143
   MetaNetX MNXR94202

169. Lysophospholipase L1 (2-acylglycerophosphoglycerol, n-C18:1), EC 3.1.1.5
   1-Acyl-sn-glycero-3-phosphoglycerol (n-C18:1) + H2O => Glycerophosphoglycerol + H+ + octadecenoate (n-C18:1)  (cytoplasm)
   Genes: Klebsiella_oxytoca_CAV1374__.RAST.CDS.143
   MetaNetX MNXR69346

170. Lysophospholipase L2 (2-acylglycerophosphotidate, n-C12:0), EC 3.1.1.5
   2-dodecanoyl-sn-glycerol 3-phosphate + H2O => laurate + Glycerol 3-phosphate + 2 H+  (cytoplasm)
   Genes: Klebsiella_oxytoca_CAV1374__.RAST.CDS.143
   MetaNetX MNXR69347

171. Lysophospholipase L2 (2-acylglycerophosphotidate, n-C14:0), EC 3.1.1.5
   2-tetradecanoyl-sn-glycerol 3-phosphate + H2O => Glycerol 3-phosphate + 2 H+ + tetradecanoate (n-C14:0)  (cytoplasm)
   Genes: Klebsiella_oxytoca_CAV1374__.RAST.CDS.143
   MetaNetX MNXR69348

172. Lysophospholipase L2 (2-acylglycerophosphotidate, n-C14:1), EC 3.1.1.5
   2-tetradec-7-enoyl-sn-glycerol 3-phosphate + H2O => Glycerol 3-phosphate + 2 H+ + tetradecenoate (n-C14:1)  (cytoplasm)
   Genes: Klebsiella_oxytoca_CAV1374__.RAST.CDS.143
   MetaNetX MNXR69349

173. Lysophospholipase L2 (2-acylglycerophosphotidate, n-C16:0), EC 3.1.1.5
   2-hexadecanoyl-sn-glycerol 3-phosphate + H2O => Glycerol 3-phosphate + 2 H+ + Hexadecanoate (n-C16:0)  (cytoplasm)
   Genes: Klebsiella_oxytoca_CAV1374__.RAST.CDS.143
   MetaNetX MNXR83224

174. Lysophospholipase L2 (2-acylglycerophosphotidate, n-C16:1), EC 3.1.1.5
   2-hexadec-9-enoyl-sn-glycerol 3-phosphate + H2O => Glycerol 3-phosphate + 2 H+ + Hexadecenoate (n-C16:1)  (cytoplasm)
   Genes: Klebsiella_oxytoca_CAV1374__.RAST.CDS.143
   MetaNetX MNXR80385

175. Lysophospholipase L2 (2-acylglycerophosphotidate, n-C18:0), EC 3.1.1.5
   2-octadecanoyl-sn-glycerol 3-phosphate + H2O => Glycerol 3-phosphate + 2 H+ + octadecanoate (n-C18:0)  (cytoplasm)
   Genes: Klebsiella_oxytoca_CAV1374__.RAST.CDS.143
   MetaNetX MNXR83225

176. Lysophospholipase L2 (2-acylglycerophosphotidate, n-C18:1), EC 3.1.1.5
   2-octadec-11-enoyl-sn-glycerol 3-phosphate + H2O => Glycerol 3-phosphate + 2 H+ + octadecenoate (n-C18:1)  (cytoplasm)
   Genes: Klebsiella_oxytoca_CAV1374__.RAST.CDS.143
   MetaNetX MNXR69352

177. Lysophospholipase L2 (2-acylglycerophosphoethanolamine, n-C12:0), EC 3.1.1.5
   2-Acyl-sn-glycero-3-phosphoethanolamine (n-C12:0) + H2O => laurate + sn-Glycero-3-phosphoethanolamine + H+  (cytoplasm)
   Genes: Klebsiella_oxytoca_CAV1374__.RAST.CDS.143
   MetaNetX MNXR94217

178. Lysophospholipase L2 (2-acylglycerophosphoethanolamine, n-C14:0), EC 3.1.1.5
   2-Acyl-sn-glycero-3-phosphoethanolamine (n-C14:0) + H2O => sn-Glycero-3-phosphoethanolamine + H+ + tetradecanoate (n-C14:0)  (cytoplasm)
   Genes: Klebsiella_oxytoca_CAV1374__.RAST.CDS.143
   MetaNetX MNXR3312

179. Lysophospholipase L2 (2-acylglycerophosphoethanolamine, n-C14:1), EC 3.1.1.5
   2-Acyl-sn-glycero-3-phosphoethanolamine (n-C14:1) + H2O => sn-Glycero-3-phosphoethanolamine + H+ + tetradecenoate (n-C14:1)  (cytoplasm)
   Genes: Klebsiella_oxytoca_CAV1374__.RAST.CDS.143
   MetaNetX MNXR94218

180. Lysophospholipase L2 (2-acylglycerophosphoethanolamine, n-C16:0), EC 3.1.1.5
   2-Acyl-sn-glycero-3-phosphoethanolamine (n-C16:0) + H2O => sn-Glycero-3-phosphoethanolamine + H+ + Hexadecanoate (n-C16:0)  (cytoplasm)
   Genes: Klebsiella_oxytoca_CAV1374__.RAST.CDS.143
   MetaNetX MNXR69370

181. Lysophospholipase L2 (2-acylglycerophosphoethanolamine, n-C16:1), EC 3.1.1.5
   2-Acyl-sn-glycero-3-phosphoethanolamine (n-C16:1) + H2O => sn-Glycero-3-phosphoethanolamine + H+ + Hexadecenoate (n-C16:1)  (cytoplasm)
   Genes: Klebsiella_oxytoca_CAV1374__.RAST.CDS.143
   MetaNetX MNXR94219

182. Lysophospholipase L2 (2-acylglycerophosphoethanolamine, n-C18:0), EC 3.1.1.5
   2-Acyl-sn-glycero-3-phosphoethanolamine (n-C18:0) + H2O => sn-Glycero-3-phosphoethanolamine + H+ + octadecanoate (n-C18:0)  (cytoplasm)
   Genes: Klebsiella_oxytoca_CAV1374__.RAST.CDS.143
   MetaNetX MNXR69371

183. Lysophospholipase L2 (2-acylglycerophosphoethanolamine, n-C18:1), EC 3.1.1.5
   2-Acyl-sn-glycero-3-phosphoethanolamine (n-C18:1) + H2O => sn-Glycero-3-phosphoethanolamine + H+ + octadecenoate (n-C18:1)  (cytoplasm)
   Genes: Klebsiella_oxytoca_CAV1374__.RAST.CDS.143
   MetaNetX MNXR94220

184. Lysophospholipase L2 (2-acylglycerophosphoglycerol, n-C12:0), EC 3.1.1.5
   2-Acyl-sn-glycero-3-phosphoglycerol (n-C12:0) + H2O => laurate + Glycerophosphoglycerol + H+  (cytoplasm)
   Genes: Klebsiella_oxytoca_CAV1374__.RAST.CDS.143
   MetaNetX MNXR94221

185. Lysophospholipase L2 (2-acylglycerophosphoglycerol, n-C14:0), EC 3.1.1.5
   2-Acyl-sn-glycero-3-phosphoglycerol (n-C14:0) + H2O => Glycerophosphoglycerol + H+ + tetradecanoate (n-C14:0)  (cytoplasm)
   Genes: Klebsiella_oxytoca_CAV1374__.RAST.CDS.143
   MetaNetX MNXR94222

186. Lysophospholipase L2 (2-acylglycerophosphoglycerol, n-C14:1), EC 3.1.1.5
   2-Acyl-sn-glycero-3-phosphoglycerol (n-C14:1) + H2O => Glycerophosphoglycerol + H+ + tetradecenoate (n-C14:1)  (cytoplasm)
   Genes: Klebsiella_oxytoca_CAV1374__.RAST.CDS.143
   MetaNetX MNXR94223

187. Lysophospholipase L2 (2-acylglycerophosphoglycerol, n-C16:0), EC 3.1.1.5
   2-Acyl-sn-glycero-3-phosphoglycerol (n-C16:0) + H2O => Glycerophosphoglycerol + H+ + Hexadecanoate (n-C16:0)  (cytoplasm)
   Genes: Klebsiella_oxytoca_CAV1374__.RAST.CDS.143
   MetaNetX MNXR94224

188. Lysophospholipase L2 (2-acylglycerophosphoglycerol, n-C16:1), EC 3.1.1.5
   2-Acyl-sn-glycero-3-phosphoglycerol (n-C16:1) + H2O => Glycerophosphoglycerol + H+ + Hexadecenoate (n-C16:1)  (cytoplasm)
   Genes: Klebsiella_oxytoca_CAV1374__.RAST.CDS.143
   MetaNetX MNXR94225

189. Lysophospholipase L2 (2-acylglycerophosphoglycerol, n-C18:0), EC 3.1.1.5
   2-Acyl-sn-glycero-3-phosphoglycerol (n-C18:0) + H2O => Glycerophosphoglycerol + H+ + octadecanoate (n-C18:0)  (cytoplasm)
   Genes: Klebsiella_oxytoca_CAV1374__.RAST.CDS.143
   MetaNetX MNXR94226

190. Lysophospholipase L2 (2-acylglycerophosphoglycerol, n-C18:1), EC 3.1.1.5
   2-Acyl-sn-glycero-3-phosphoglycerol (n-C18:1) + H2O => Glycerophosphoglycerol + H+ + octadecenoate (n-C18:1)  (cytoplasm)
   Genes: Klebsiella_oxytoca_CAV1374__.RAST.CDS.143
   MetaNetX MNXR94227